Oropetium_20150105_18398 targets
Oropetium thomaeum, PlantRegMap

Method: promoter motif matches that lie in conserved elements or pass the FunTFBS conservation filter

Targets with a functional binding site (FunTFBS) (44):
Oropetium_20150105_19674, Oropetium_20150105_18188, Oropetium_20150105_24882, Oropetium_20150105_15917, Oropetium_20150105_15655, Oropetium_20150105_02545, Oropetium_20150105_26335, Oropetium_20150105_05390, Oropetium_20150105_07042, Oropetium_20150105_07353, Oropetium_20150105_15547, Oropetium_20150105_13201, Oropetium_20150105_00866, Oropetium_20150105_27217, Oropetium_20150105_25080, Oropetium_20150105_17782, Oropetium_20150105_07606, Oropetium_20150105_25473, Oropetium_20150105_25049, Oropetium_20150105_03997, Oropetium_20150105_03678, Oropetium_20150105_17334, Oropetium_20150105_07896, Oropetium_20150105_25355, Oropetium_20150105_15495,
Oropetium_20150105_06635, Oropetium_20150105_25608, Oropetium_20150105_11549, Oropetium_20150105_05981, Oropetium_20150105_13029, Oropetium_20150105_17071, Oropetium_20150105_07876, Oropetium_20150105_05243, Oropetium_20150105_18880, Oropetium_20150105_05798, Oropetium_20150105_22864, Oropetium_20150105_14130, Oropetium_20150105_11498, Oropetium_20150105_22208, Oropetium_20150105_15950, Oropetium_20150105_08108, Oropetium_20150105_24756, Oropetium_20150105_22762, Oropetium_20150105_26695

Targets with a motif in a conserved element (75):
Oropetium_20150105_17122, Oropetium_20150105_27220, Oropetium_20150105_16502, Oropetium_20150105_24055, Oropetium_20150105_24349, Oropetium_20150105_18468, Oropetium_20150105_19527, Oropetium_20150105_23993, Oropetium_20150105_14365, Oropetium_20150105_12351, Oropetium_20150105_21720, Oropetium_20150105_27464, Oropetium_20150105_27505, Oropetium_20150105_17743, Oropetium_20150105_22914, Oropetium_20150105_27203, Oropetium_20150105_17613, Oropetium_20150105_01269, Oropetium_20150105_18810, Oropetium_20150105_03371, Oropetium_20150105_22985, Oropetium_20150105_16591, Oropetium_20150105_11554, Oropetium_20150105_21297, Oropetium_20150105_06567,
Oropetium_20150105_06507, Oropetium_20150105_10913, Oropetium_20150105_05885, Oropetium_20150105_12683, Oropetium_20150105_05837, Oropetium_20150105_20199, Oropetium_20150105_18404, Oropetium_20150105_19140, Oropetium_20150105_16130, Oropetium_20150105_02726, Oropetium_20150105_25321, Oropetium_20150105_27558, Oropetium_20150105_02412, Oropetium_20150105_04646, Oropetium_20150105_13964, Oropetium_20150105_09816, Oropetium_20150105_13064, Oropetium_20150105_19797, Oropetium_20150105_06055, Oropetium_20150105_15472, Oropetium_20150105_04330, Oropetium_20150105_26683, Oropetium_20150105_11814, Oropetium_20150105_13962, Oropetium_20150105_07200,
Oropetium_20150105_19716, Oropetium_20150105_13093, Oropetium_20150105_22917, Oropetium_20150105_07866, Oropetium_20150105_22999, Oropetium_20150105_16082, Oropetium_20150105_13961, Oropetium_20150105_14503, Oropetium_20150105_05992, Oropetium_20150105_26844, Oropetium_20150105_16238, Oropetium_20150105_22712, Oropetium_20150105_22893, Oropetium_20150105_20741, Oropetium_20150105_09187, Oropetium_20150105_03414, Oropetium_20150105_04647, Oropetium_20150105_17444, Oropetium_20150105_10165, Oropetium_20150105_16237, Oropetium_20150105_19054, Oropetium_20150105_20012, Oropetium_20150105_11598, Oropetium_20150105_00903, Oropetium_20150105_18611
